DTTP biosynthesis in Cavia porcellus

Class: Pyrimidine metabolism. Proteins placed by automatic annotation (unreviewed entries).

Member: thymidylate synthase (EC 2.1.1.45). Genes: Tyms (H0VTN7)
  dUMP + (6R)-5,10-methylene-5,6,7,8-tetrahydrofolate = 7,8-dihydrofolate + dTMP [RHEA:12104]
